Transport in Geobacter bemidjiensis Bem
Subsystem of EMBL GEMs Geobacter bemidjiensis Bem, a genome-scale metabolic model of Geobacter bemidjiensis Bem. It holds 37 reactions and 27 genes.
The model file names no subsystems; reactions are grouped by the subsystem or pathway that their identifiers have in BiGG, VMH, KEGG or MetaCyc, so a group may be only a fragment of its pathway.

1. 2 Phosphoglycolate transport inout via proton symport (2PGLYCt6)
   H+ [extracellular space] + 2-Phosphoglycolate [extracellular space] <-> 2-Phosphoglycolate [cytosol] + H+ [cytosol]

2. L-alanine transport via ABC system (ALAabc)
   ATP [cytosol] + H2O [cytosol] + L-Alanine [extracellular space] -> ADP [cytosol] + L-Alanine [cytosol] + H+ [cytosol] + Phosphate [cytosol]
   Genes: WP_012530367.1 and WP_012530376.1 and WP_012530377.1 and WP_012530378.1 and WP_012530379.1

3. Cadminum transport out via antiport (CD2t4)
   Cadmium [cytosol] + H+ [extracellular space] + Potassium [extracellular space] -> H+ [cytosol] + Potassium [cytosol] + Cadmium [extracellular space]

4. Choline sulfate transport in via ABC system (CHOLSabc_1)
   ATP [cytosol] + H2O [cytosol] + Choline sulfate [extracellular space] -> ADP [cytosol] + H+ [cytosol] + Phosphate [cytosol] + Choline sulfate [cytosol]

5. L cystine transport via ABC system (CYSTabc)
   ATP [cytosol] + H2O [cytosol] + L-Cystathionine [extracellular space] -> ADP [cytosol] + L-Cystathionine [cytosol] + H+ [cytosol] + Phosphate [cytosol]

6. Dodecanoate transport via proton symport (DDCAt2pp)
   Dodecanoate (n-C12:0) [periplasm] + H+ [periplasm] -> Dodecanoate (n-C12:0) [cytosol] + H+ [cytosol]
   Genes: WP_012532035.1

7. Iron (II) transport via ABC system (FE2abc)
   ATP [cytosol] + H2O [cytosol] + Fe2+ [extracellular space] -> ADP [cytosol] + Fe2+ [cytosol] + H+ [cytosol] + Phosphate [cytosol]
   Genes: WP_012528603.1 or WP_012532087.1 or (WP_012532087.1 and WP_012532088.1)

8. Folate transport via proton simport (FOLt)
   H+ [extracellular space] + Folate [extracellular space] <-> H+ [cytosol] + Folate [cytosol]

9. D-fructose transport via PEP:Pyr PTS (FRUpts)
   Phosphoenolpyruvate [cytosol] + D-Fructose [extracellular space] -> D-Fructose 1-phosphate [cytosol] + Pyruvate [cytosol]
   Genes: WP_012531630.1

10. Fumarate reversible transport via symport (FUMt2r)
   Fumarate [extracellular space] + H+ [extracellular space] <-> Fumarate [cytosol] + H+ [cytosol]
   Genes: WP_012530916.1

11. D galactose transport in via proton symport (GALt2)
   D-Galactose [extracellular space] + H+ [extracellular space] -> D-Galactose [cytosol] + H+ [cytosol]
   Genes: WP_012532100.1

12. D-galacturonate transport via proton symport, reversible (GALURt2r)
   D-Galacturonate [extracellular space] + H+ [extracellular space] <-> D-Galacturonate [cytosol] + H+ [cytosol]
   Genes: WP_012530913.1

13. D-glucuronate transport via proton symport, reversible (GLCURt2r)
   D-Glucuronate [extracellular space] + H+ [extracellular space] <-> D-Glucuronate [cytosol] + H+ [cytosol]
   Genes: WP_012530913.1

14. L-glutamine transport via ABC system (GLNabc), EC 3.6.3.21
   ATP [cytosol] + H2O [cytosol] + L-Glutamine [extracellular space] -> ADP [cytosol] + L-Glutamine [cytosol] + H+ [cytosol] + Phosphate [cytosol]
   Genes: WP_012529419.1 and WP_012532467.1 and WP_041262721.1

15. L-glutamate transport via ABC system (GLUabc), EC 3.6.3.21
   ATP [cytosol] + H2O [cytosol] + L-Glutamate [extracellular space] -> ADP [cytosol] + L-Glutamate [cytosol] + H+ [cytosol] + Phosphate [cytosol]
   Genes: WP_012530365.1 and WP_041262721.1

16. Indoleacetaldehyde transport  extracellular (ID3ACALDt)
   Indole 3 acetaldehyde [cytosol] <-> Indole 3 acetaldehyde [extracellular space]

17. L-isoleucine transport via ABC system (ILEabc)
   ATP [cytosol] + H2O [cytosol] + L-Isoleucine [extracellular space] -> ADP [cytosol] + H+ [cytosol] + L-Isoleucine [cytosol] + Phosphate [cytosol]
   Genes: WP_012530367.1 and WP_012530376.1 and WP_012530377.1 and WP_012530378.1 and WP_012530379.1

18. L-leucine transport via ABC system (LEUabc)
   ATP [cytosol] + H2O [cytosol] + L-Leucine [extracellular space] -> ADP [cytosol] + H+ [cytosol] + L-Leucine [cytosol] + Phosphate [cytosol]
   Genes: WP_012530367.1 and WP_012530376.1 and WP_012530377.1 and WP_012530378.1 and WP_012530379.1

19. L lysine transport out via proton antiport reversible (LYSt3r)
   L-Lysine [cytosol] + H+ [extracellular space] -> H+ [cytosol] + L-Lysine [extracellular space]
   Genes: WP_012529655.1

20. L malate reversible transport via proton symport (MALt2r)
   H+ [extracellular space] + L-Malate [extracellular space] <-> H+ [cytosol] + L-Malate [cytosol]
   Genes: WP_012530916.1

21. Malate transport via diffusion (periplasm to cytosol) (MALtpp)
   H+ [periplasm] + L-Malate [periplasm] <-> H+ [cytosol] + L-Malate [cytosol]

22. MALTHPabc
   ATP [cytosol] + H2O [cytosol] + Maltoheptaose [extracellular space] -> ADP [cytosol] + H+ [cytosol] + Maltoheptaose [cytosol] + Phosphate [cytosol]

23. Magnesium transport in/out via permease (no H+) (MGt5)
   Magnesium [extracellular space] -> Magnesium [cytosol]
   Genes: WP_012531669.1

24. Manganese transport via ABC system (MNabc), EC 3.6.3.35
   ATP [cytosol] + H2O [cytosol] + Mn2+ [extracellular space] -> ADP [cytosol] + H+ [cytosol] + Mn2+ [cytosol] + Phosphate [cytosol]
   Genes: WP_012532050.1 and WP_012532051.1 and WP_012532053.1

25. Manganese transport in via proton symport (MNt2)
   H+ [extracellular space] + Mn2+ [extracellular space] -> H+ [cytosol] + Mn2+ [cytosol]
   Genes: WP_012531668.1

26. Nickel transport via ABC system (NIabc), EC 3.6.3.24
   ATP [cytosol] + H2O [cytosol] + Nickel [extracellular space] -> ADP [cytosol] + H+ [cytosol] + Nickel [cytosol] + Phosphate [cytosol]

27. Octadecanoate transport via proton symport (OCDCAt2pp)
   H+ [periplasm] + Octadecanoate (n-C18:0) [periplasm] -> H+ [cytosol] + Octadecanoate (n-C18:0) [cytosol]
   Genes: WP_012530796.1

28. Octadecenoate transport via proton symport (OCDCEAt2pp)
   H+ [periplasm] + Octadecenoate (n-C18:1) [periplasm] -> H+ [cytosol] + Octadecenoate (n-C18:1) [cytosol]
   Genes: WP_012530796.1

29. PACt2r
   H+ [extracellular space] + Phenylacetic acid [extracellular space] <-> H+ [cytosol] + Phenylacetic acid [cytosol]

30. Sulfur diffusion (St)
   Sulfur [extracellular space] <-> Sulfur [cytosol]
   Genes: none (spontaneous)

31. Thymine transport inout via proton symport (THMt6)
   H+ [extracellular space] + Thymine [extracellular space] <-> H+ [cytosol] + Thymine [cytosol]

32. Trehalose transport via PEP:Pyr PTS (TREpts), EC 2.7.1.69
   Phosphoenolpyruvate [cytosol] + Trehalose [extracellular space] -> Pyruvate [cytosol] + Alpha,alpha'-Trehalose 6-phosphate [cytosol]

33. Tetradecanoate transport via proton symport (TTDCAt2pp)
   H+ [periplasm] + Tetradecanoate (n-C14:0) [periplasm] -> H+ [cytosol] + Tetradecanoate (n-C14:0) [cytosol]
   Genes: WP_012532035.1

34. Uracil transport in via proton symport (URAt2)
   H+ [extracellular space] + Uracil [extracellular space] -> H+ [cytosol] + Uracil [cytosol]
   Genes: WP_012528900.1

35. L-valine transport via ABC system (VALabc)
   ATP [cytosol] + H2O [cytosol] + L-Valine [extracellular space] -> ADP [cytosol] + H+ [cytosol] + Phosphate [cytosol] + L-Valine [cytosol]
   Genes: WP_012530367.1 and WP_012530376.1 and WP_012530377.1 and WP_012530378.1 and WP_012530379.1

36. Copper transport via ABC system (Cuabc), EC 3.6.3.4
   ATP [cytosol] + H2O [cytosol] + Cu2+ [extracellular space] -> ADP [cytosol] + Cu2+ [cytosol] + H+ [cytosol] + Phosphate [cytosol]
   Genes: WP_012528553.1

37. Copper export via ATPase (Cut1), EC 3.6.3.4
   ATP [cytosol] + Cu2+ [cytosol] + H2O [cytosol] -> ADP [cytosol] + H+ [cytosol] + Phosphate [cytosol] + Cu2+ [extracellular space]
   Genes: WP_012528553.1 or WP_012530605.1